Cell wall organisation > lignin > monolignol conjugation and polymerization > lignin peroxidase
Oryza sativa ssp. indica, MapMan bin assignment (PLAZA 5.0)

Identifier: 21.6.2.3
Parent bin: Cell wall organisation > lignin > monolignol conjugation and polymerization

Genes assigned to this bin (4):
OsR498G0100605100.01, OsR498G0408569500.01, OsR498G0100603800.01, OsR498G0101234300.01
